Pathway: Sulfur metabolism - Leptospira milleri
KEGG pathway lmil00920
Organism: Leptospira milleri (Prokaryotes > Bacteria > Spirochaetota > Leptospira)
Derived from the reference map by orthology, which does not show that the pathway is active here.
Only part of this genome's gene assignments is listed here.
Class: Metabolism > Energy metabolism

Sulfur is an essential element for life and the metabolism of organic sulfur compounds plays an important role in the global sulfur cycle. Sulfur occurs in various oxidation states ranging from +6 in sulfate to -2 in sulfide (H2S). Sulfate reduction can occur in both an energy consuming assimilatory pathway and an energy producing dissimilatory pathway. The assimilatory pathway, which is found in a wide range of organisms, produces reduced sulfur compounds for the biosynthesis of S-containing amino acids and does not lead to direct excretion of sulfide. In the dissimilatory pathway, which is restricted to obligatory anaerobic bacterial and archaeal lineages, sulfate (or sulfur) is the terminal electron acceptor of the respiratory chain producing large quantities of inorganic sulfide. Both pathways start from the activation of sulfate by reaction with ATP to form adenylyl sulfate (APS). In the assimilatory pathway APS is converted to 3'-phosphoadenylyl sulfate (PAPS) and then reduced to sulfite, and sulfite is further reduced to sulfide by the assimilatory sulfite reductase. In the dissimilatory pathway APS is directly reduced to sulfite, and sulfite is further reduced to sulfide by the dissimilatory sulfite reductase. The capacity for oxidation of sulfur is quite widespread among bacteria and archaea, comprising phototrophs and chemolithoautotrophs. The SOX (sulfur-oxidation) system is a well-known sulfur oxidation pathway and is found in both photosynthetic and non-photosynthetic sulfur-oxidizing bacteria. Green sulfur bacteria and purple sulfur bacteria carry out anoxygenic photosynthesis with reduced sulfur compounds such as sulfide and elemental sulfur, as well as thiosulfate (in some species with the SOX system), as the electron donor for photoautotrophic growth. In some chemolithoautotrophic sulfur oxidizers (such as Thiobacillus denitrificans), it has been suggested that dissimilatory sulfur reduction enzymes operate in the reverse direction, forming a sulfur oxidation pathway from sulfite to APS and then to sulfate.

## Cysteine biosynthesis, serine => cysteine (module M00021, complete in this genome)
Step 1: L-Serine => O-Acetyl-L-serine. L-Serine + Acetyl-CoA <=> O-Acetyl-L-serine + CoA (R00586, EC 2.3.1.30). Catalysed by serine O-acetyltransferase: cysE (AB3N58_00165).
Step 2: O-Acetyl-L-serine + Hydrogen sulfide => L-Cysteine. O-Acetyl-L-serine + Hydrogen sulfide <=> L-Cysteine + Acetate (R00897, EC 2.5.1.47). Catalysed by cysteine synthase: AB3N58_07510.

## Further reactions
  Sulfate <=> Adenylyl sulfate. ATP + Sulfate <=> Diphosphate + Adenylyl sulfate (R00529, EC 2.7.7.4). Catalysed by sulfate adenylyltransferase subunit 2: cysD (AB3N58_05375).
  L-Homoserine => O-Succinyl-L-homoserine. Succinyl-CoA + L-Homoserine <=> CoA + O-Succinyl-L-homoserine (R01777, EC 2.3.1.46). Catalysed by homoserine O-acetyltransferase/O-succinyltransferase: AB3N58_07315.

## Other genes on the map
  cysT (AB3N58_05395): sulfate/thiosulfate transport system permease protein [K02046]

## Modules complete in this genome
  Cysteine biosynthesis, serine => cysteine (M00021)
